One subsystem of AGORA2 Clostridium spiroforme DSM 1552, a genome-scale metabolic model of Clostridium spiroforme DSM 1552, version 2.01: 9 reactions and 17 genes.

1. Alanine Racemase, EC 5.1.1.1
   L-alanine <=> D-alanine  (cytosol)
   Genes: 428126.7.836.peg

2. D-alanine--D-alanine ligase (EC 6.3.2.4)
   2 D-alanine + ATP => ADP + D-Alanyl-D-alanine + H+ + phosphate  (cytosol)
   Genes: 428126.7.peg.2292

3. Argininosuccinate Lyase, EC 4.3.2.1
   N(omega)-(L-Arginino)succinate <=> L-arginine + Fumarate  (cytosol)
   Genes: 428126.7.1044_25.peg or 428126.7.967_26.peg

4. Argininosuccinate Synthase, EC 6.3.4.5
   L-aspartate + ATP + L-citrulline => AMP + N(omega)-(L-Arginino)succinate + H+ + Diphosphate  (cytosol)
   Genes: 428126.7.968_23.peg

5. Asparagine Synthase (Glutamine-Hydrolysing), EC 6.3.5.4
   L-aspartate + ATP + L-glutamine + H2O => AMP + L-asparagine + L-glutamate + H+ + Diphosphate  (cytosol)
   Genes: 428126.7.827_11.peg or 428126.7.868_11.peg

6. L-Asparagine Amidohydrolase / Cyanoamino Acid Metabolism / Nitrogen Metabolism Ec:3.5.1.1 Ec:3.5.1.38
   L-asparagine + H2O => L-aspartate + Ammonium  (cytosol)
   Genes: 428126.7.2221_15.peg or 428126.7.238_15.peg

7. asparagine synthetase, EC 6.3.1.1
   L-aspartate + ATP + Ammonium => AMP + L-asparagine + H+ + Diphosphate  (cytosol)
   Genes: 428126.7.1047.peg

8. L-aspartase, EC 4.3.1.1
   L-aspartate => Fumarate + Ammonium  (cytosol)
   Genes: 428126.7.peg.1011 or 428126.7.peg.2228 or 428126.7.peg.757

9. Aspartate Transaminase, EC 2.6.1.1
   2-Oxoglutarate + L-aspartate <=> L-glutamate + Oxaloacetate  (cytosol)
   Genes: 428126.7.1257.peg or 428126.7.395.peg or 428126.7.523.peg or 428126.7.740.peg

Subsystem: Alanine and aspartate metabolism